Menaquinone biosynthesis in Chromobacterium violaceum

Class: Quinol/quinone metabolism. Proteins placed by automatic annotation (unreviewed entries).

Sub-pathway: menaquinol from 1,4-dihydroxy-2-naphthoate
Step 2 of 2: demethylmenaquinone methyltransferase (EC 2.1.1.163); 2-methoxy-6-polyprenyl-1,4-benzoquinol methylase (EC 2.1.1.201). Genes: ubiE (CBW21_09025, A0A1R0MBY3)
  a 2-demethylmenaquinol + S-adenosyl-L-methionine = a menaquinol + S-adenosyl-L-homocysteine + H(+) [RHEA:42640]
  a 2-methoxy-6-(all-trans-polyprenyl)benzene-1,4-diol + S-adenosyl-L-methionine = a 5-methoxy-2-methyl-3-(all-trans-polyprenyl)benzene-1,4-diol + S-adenosyl-L-homocysteine + H(+) [RHEA:28286]
